Pathway: Pantothenate and CoA biosynthesis - Sinorhizobium fredii HH103
KEGG pathway sfh00770
Organism: Sinorhizobium fredii HH103 (Prokaryotes > Bacteria > Alphaproteobacteria > Sinorhizobium)
The steps and any description are KEGG's general ones. This genome's genes are matched to them by orthology.
Class: Metabolism > Metabolism of cofactors and vitamins

Coenzyme A biosynthesis, pantothenate => CoA (module M00120, complete in this genome):
(1) Pantothenate => D-4'-Phosphopantothenate. ATP + Pantothenate <=> ADP + D-4'-Phosphopantothenate (R03018, EC 2.7.1.33). Catalysed by type I pantothenate kinase: coaA (SFHH103_03547).
(2) D-4'-Phosphopantothenate => (R)-4'-Phosphopantothenoyl-L-cysteine. CTP + D-4'-Phosphopantothenate + L-Cysteine <=> CMP + Diphosphate + (R)-4'-Phosphopantothenoyl-L-cysteine (R04231, EC 6.3.2.5). Catalysed by phosphopantothenoylcysteine decarboxylase / phosphopantothenate---cysteine ligase: SFHH103_03959.
(3) (R)-4'-Phosphopantothenoyl-L-cysteine => Pantetheine 4'-phosphate. (R)-4'-Phosphopantothenoyl-L-cysteine <=> Pantetheine 4'-phosphate + CO2 (R03269, EC 4.1.1.36). Catalysed by phosphopantothenoylcysteine decarboxylase / phosphopantothenate---cysteine ligase: SFHH103_03959.
(4) Pantetheine 4'-phosphate <=> Dephospho-CoA. ATP + Pantetheine 4'-phosphate <=> Diphosphate + Dephospho-CoA (R03035, EC 2.7.7.3). Catalysed by pantetheine-phosphate adenylyltransferase: coaD (SFHH103_01475).
(5) Dephospho-CoA => CoA. ATP + Dephospho-CoA <=> ADP + CoA (R00130, EC 2.7.1.24). Catalysed by dephospho-CoA kinase: coaE (SFHH103_03502).

Pyrimidine degradation, uracil => beta-alanine, thymine => 3-aminoisobutanoate (module M00046, complete in this genome):
(1) Uracil <=> 5,6-Dihydrouracil. 5,6-Dihydrouracil + NAD+ <=> Uracil + NADH + H+ (R00977, EC 1.3.1.1). Catalysed by dihydropyrimidine dehydrogenase (NAD+) subunit PreT: SFHH103_02341; dihydropyrimidine dehydrogenase (NAD+) subunit PreA: SFHH103_02342.
(2) 5,6-Dihydrouracil => 3-Ureidopropionate. 5,6-Dihydrouracil + H2O <=> 3-Ureidopropionate (R02269, EC 3.5.2.2). Catalysed by dihydropyrimidinase: dht (SFHH103_02348).
(3) 3-Ureidopropionate => beta-Alanine. 3-Ureidopropionate + H2O <=> beta-Alanine + CO2 + Ammonia (R00905, EC 3.5.1.6). Catalysed by beta-ureidopropionase / N-carbamoyl-L-amino-acid hydrolase: amaB (SFHH103_01779), SFHH103_02347.
(4) New starting compound: Thymine => (R)-5,6-Dihydrothymine. (R)-5,6-Dihydrothymine + NAD+ <=> Thymine + NADH + H+ (R11026, EC 1.3.1.1). Catalysed by dihydropyrimidine dehydrogenase (NAD+) subunit PreT: SFHH103_02341; dihydropyrimidine dehydrogenase (NAD+) subunit PreA: SFHH103_02342.
(5) (R)-5,6-Dihydrothymine => (R)-3-Ureidoisobutyrate. (R)-5,6-Dihydrothymine + H2O <=> (R)-3-Ureidoisobutyrate (R03055, EC 3.5.2.2). Catalysed by dihydropyrimidinase: dht.
(6) (R)-3-Ureidoisobutyrate => (R)-3-Amino-2-methylpropanoate. (R)-3-Ureidoisobutyrate + H2O <=> (R)-3-Amino-2-methylpropanoate + CO2 + Ammonia (R04666, EC 3.5.1.6). Catalysed by beta-ureidopropionase / N-carbamoyl-L-amino-acid hydrolase: amaB, SFHH103_02347.

Pantothenate biosynthesis, valine/L-aspartate => pantothenate (module M00119, partly present):
(1) L-Valine <=> 3-Methyl-2-oxobutanoic acid. L-Valine + 2-Oxoglutarate <=> 3-Methyl-2-oxobutanoic acid + L-Glutamate (R01214, EC 2.6.1.42). Catalysed by branched-chain amino acid aminotransferase: ilve1 (SFHH103_00666), ilve3 (SFHH103_03785).
(2) 3-Methyl-2-oxobutanoic acid => 2-Dehydropantoate. 5,10-Methylenetetrahydrofolate + 3-Methyl-2-oxobutanoic acid + H2O <=> Tetrahydrofolate + 2-Dehydropantoate (R01226, EC 2.1.2.11). Catalysed by 3-methyl-2-oxobutanoate hydroxymethyltransferase: panB (SFHH103_01993), SFHH103_05518.
(3) 2-Dehydropantoate <=> (R)-Pantoate. Reaction R02472. No gene is listed for this step.
(4) New starting compound: L-Aspartate => beta-Alanine. L-Aspartate <=> beta-Alanine + CO2 (R00489, EC 4.1.1.11). Catalysed by aspartate 1-decarboxylase: panD (SFHH103_05801).
(5) (R)-Pantoate + beta-Alanine => Pantothenate. ATP + (R)-Pantoate + beta-Alanine <=> AMP + Diphosphate + Pantothenate (R02473, EC 6.3.2.1). Catalysed by pantoate--beta-alanine ligase: panC (SFHH103_01994).

Further reactions:
- 3-Aminopropanal => beta-Alanine. 3-Aminopropanal + NAD+ + H2O <=> beta-Alanine + NADH + H+ (R00904, EC 1.2.1.3). Catalysed by aldehyde dehydrogenase (NAD+): SFHH103_02402, SFHH103_05767, SFHH103_06186, SFHH103_06568.
- Pantetheine 4'-phosphate <=> Dephospho-CoA. Dephospho-CoA + H2O <=> Pantetheine 4'-phosphate + AMP (R03036, EC 3.6.1.9). Catalysed by nucleoside triphosphate diphosphatase: mazG (SFHH103_01189).
- CoA + Apo-[acyl-carrier protein] => Acyl-carrier protein + Adenosine 3',5'-bisphosphate. CoA + Apo-[acyl-carrier protein] <=> Adenosine 3',5'-bisphosphate + Acyl-carrier protein (R01625, EC 2.7.8.7). Catalysed by holo-[acyl-carrier protein] synthase: acpS (SFHH103_00759).
- Pyruvate => (S)-2-Acetolactate. (S)-2-Acetolactate + CO2 <=> 2 Pyruvate (R00226, EC 2.2.1.6). Catalysed by acetolactate synthase I/II/III large subunit: ilvB1 (SFHH103_00218), ilvB2 (SFHH103_01283), ilvI (SFHH103_01953), ilvG (SFHH103_02033), SFHH103_03104, SFHH103_06239, ilvG (SFHH103_06460); acetolactate synthase I/III small subunit: ilvH (SFHH103_01952).
- (S)-2-Acetolactate => (R)-2,3-Dihydroxy-3-methylbutanoate. (R)-2,3-Dihydroxy-3-methylbutanoate + NADP+ <=> (S)-2-Acetolactate + NADPH + H+ (R04439, EC 1.1.1.86). Catalysed by ketol-acid reductoisomerase: ilvC (SFHH103_01908).
- (R)-2,3-Dihydroxy-3-methylbutanoate => 3-Methyl-2-oxobutanoic acid. (R)-2,3-Dihydroxy-3-methylbutanoate <=> 3-Methyl-2-oxobutanoic acid + H2O (R04441, EC 4.2.1.9). Catalysed by dihydroxy-acid dehydratase: ilvD1 (SFHH103_02889).
- Pantetheine => Pantetheine 4'-phosphate. ATP + Pantetheine <=> ADP + Pantetheine 4'-phosphate (R02971, EC 2.7.1.33). Catalysed by type I pantothenate kinase: coaA.
- N-((R)-Pantothenoyl)-L-cysteine => (R)-4'-Phosphopantothenoyl-L-cysteine. ATP + N-((R)-Pantothenoyl)-L-cysteine <=> ADP + (R)-4'-Phosphopantothenoyl-L-cysteine (R04391, EC 2.7.1.33). Catalysed by type I pantothenate kinase: coaA.

Compounds on the reference map, across all species:
CoA; Pyruvate; L-Aspartate; Adenosine 3',5'-bisphosphate; L-Cysteine; beta-Alanine; Uracil; 3-Methyl-2-oxobutanoic acid; L-Valine; Acyl-carrier protein; 5,6-Dihydrouracil; (R)-Pantoate; Spermine; Pantetheine; Pantothenate; Dephospho-CoA; 2-Dehydropantoate; (R)-4-Dehydropantoate; (R)-3,3-Dimethylmalate; Pantetheine 4'-phosphate; 3-Ureidopropionate; D-4'-Phosphopantothenate; Apo-[acyl-carrier protein]; N-((R)-Pantothenoyl)-L-cysteine; (R)-2,3-Dihydroxy-3-methylbutanoate; (R)-4'-Phosphopantothenoyl-L-cysteine; 3-Aminopropanal; Pantothenol; (S)-2-Acetolactate; (R)-4-Phosphopantoate

Modules complete in this genome:
- Valine/isoleucine biosynthesis, pyruvate => valine / 2-oxobutanoate => isoleucine (M00019)
- Pyrimidine degradation, uracil => beta-alanine, thymine => 3-aminoisobutanoate (M00046)
- Coenzyme A biosynthesis, pantothenate => CoA (M00120)

Related pathways:
- Glycolysis / Gluconeogenesis; Pyrimidine metabolism; Alanine, aspartate and glutamate metabolism; Cysteine and methionine metabolism; Arginine and proline metabolism; beta-Alanine metabolism; Propanoate metabolism
